EMBL GEMs Castellaniella defragrans 65Phen: Reactions with no subsystem
Organism: Castellaniella defragrans 65Phen
22 reactions and 12 genes.

reaction | equation | compartment | EC | gene rule | PMID
CYSS2 | O-Acetyl-L-serine + Thiosulfate => Acetate + S-Sulfo-L-cysteine | cytosol | 2.5.1.47 | WP_043681469.1 | -
3 hydroxyacyl CoA dehydratase  3 hydroxydodecanoyl CoA | (S)-3-Hydroxydodecanoyl-CoA <=> H2O + Trans Dodec 2 enoyl CoA | cytosol | - | WP_043679626.1 | -
Glutaredoxin reductase | Glutaredoxin (oxidized) + 2 Reduced glutathione => Glutaredoxin (reduced) + Oxidized glutathione | cytosol | 1.8.4.2 | WP_043680076.1 | -
3 hydroxyacyl CoA dehydrogenase  acetoacetyl CoA | Acetoacetyl-CoA + H+ + NADH <=> NAD+ + S 3 Hydroxybutyryl CoA | cytosol | - | WP_043678826.1 or WP_084330439.1 | -
3 hydroxyacyl CoA dehydratase  3 hydroxybutanoyl CoA | S 3 Hydroxybutyryl CoA <=> Crotonoyl-CoA + H2O | cytosol | - | WP_043679626.1 | -
2-hydroxyhepta-2,4-diene-1,7-dioate isomerase | 2-Hydroxyhepta-2-4-dienedioate <=> 2-Oxohept-3-ene-1,7-dioate | cytosol | - | - | -
IMP cyclohydrolase | 5-Formamido-1-(5-phospho-D-ribosyl)imidazole-4-carboxamide => H2O + IMP | cytosol | 3.5.4.10 | - | -
3-ketoacyl-CoA thiolase | 3-Oxohexanoyl-CoA + CoA => Acetyl-CoA + Butanoyl-CoA | cytosol | 2.3.1.9 | WP_043678966.1 or WP_043679362.1 | -
Hydroxymethylglutaryl CoA synthase (ir) | Acetoacetyl-CoA + Acetyl-CoA + H2O => CoA + H+ + Hydroxymethylglutaryl CoA | cytosol | 2.3.3.10 | WP_052355880.1 | -
Pyruvate synthase | CoA + Pyruvate + Ferredoxin (oxidized form 4:2) <=> Acetyl-CoA + CO2 + H+ + Ferredoxin (reduced form 4:2) | cytosol | - | - | -
3-ketoacyl-CoA thiolase | 3-Oxooctanoyl-CoA + CoA => Acetyl-CoA + Hexanoyl-CoA (n-C6:0CoA) | cytosol | 2.3.1.9 | WP_043678966.1 | -
3-ketoacyl-CoA thiolase | 3-Oxodecanoyl-CoA + CoA => Acetyl-CoA + Octanoyl-CoA (n-C8:0CoA) | cytosol | 2.3.1.9 | WP_043678966.1 | -
3-ketoacyl-CoA thiolase | 3-Oxododecanoyl-CoA + CoA => Acetyl-CoA + Decanoyl-CoA (n-C10:0CoA) | cytosol | 2.3.1.9 | WP_043678966.1 | -
3-ketoacyl-CoA thiolase | 3-Oxotetradecanoyl-CoA + CoA => Acetyl-CoA + Dodecanoyl-CoA (n-C12:0CoA) | cytosol | 2.3.1.9 | WP_043678966.1 | -
3-ketoacyl-CoA thiolase | 3-Oxohexadecanoyl-CoA + CoA => Acetyl-CoA + Tetradecanoyl-CoA (n-C14:0CoA) | cytosol | 2.3.1.9 | WP_043678966.1 | -
OP4ENH3 | H2O + 2-Oxopent-4-enoate => 4-Hydroxy-2-oxopentanoate | cytosol | 4.2.1.80 | WP_043679230.1 | -
HOPNTAL3 | 4-Hydroxy-2-oxopentanoate => Acetaldehyde + Pyruvate | cytosol | 4.1.3.39 | WP_043684007.1 | -
Alcohol dehydrogenase (ethanol, NADP) | Acetaldehyde + H+ + NADPH => Ethanol + NADP+ | cytosol | 1.1.1.71 | WP_043682723.1 | -
Cystathionine g lyase | H2O + L Cystathionine => 2-Oxobutanoate + L-Cysteine + Ammonium | cytosol | - | WP_043680596.1 | -
Biomass reaction | 0.000215957 10-Formyltetrahydrofolate + 0.497466 L-Alanine + 0.000215957 S-Adenosyl-L-methionine + 0.286451 L-Arginine + 0.233442 L-Asparagine + 0.233442 L-Aspartate + 52.4155 ATP + 0.00504062 Calcium + 0.00504062 Chloride + 0.000557809 CoA + 9.68419e-05 Co2+ + 0.129292 CTP + 0.000686609 Cu2+ + 0.0886878 L-Cysteine + 0.0253397 DATP + 0.0261638 DCTP + 0.0261638 DGTP + 0.0253397 DTTP + 0.000215957 FAD + 0.00650293 Fe2+ + 0.00756142 Fe3+ + 0.254849 L-Glutamine + 0.254849 L-Glutamate + 0.59329 Glycine + 0.208303 GTP + 47.0666 H2O + 0.0917461 L-Histidine + 0.281354 L-Isoleucine + 0.189029 Potassium + 0.436303 L-Leucine + 0.332324 L-Lysine + 0.148832 L-Methionine + 0.00840103 Magnesium + 0.000215957 5,10-Methylenetetrahydrofolate + 0.000669178 Mn2+ + 9.68419e-05 Menaquinol 8 + 0.00177318 NAD+ + 0.000432883 NADP+ + 0.179414 L-Phenylalanine + 0.214074 L-Proline + 0.000215957 Pyridoxal 5'-phosphate + 0.000215957 Riboflavin + 0.208977 L-Serine + 0.004201 Sulfate + 0.000215957 5,6,7,8-Tetrahydrofolate + 0.000215957 Thiamine diphosphate + 0.245675 L-Threonine + 0.0550478 L-Tryptophan + 0.133541 L-Tyrosine + 0.0968419 Undecaprenyl-diphospho-N-acetylmuramoyl-(N-acetylglucosamine)-L-ala-D-glu-meso-2,6-diaminopimeloyl-D-ala-D-ala + 0.139553 UTP + 0.409798 L-Valine + 0.000330231 Zinc => 52.2462 ADP + 52.2462 H+ + 52.242 Phosphate + 0.749462 Diphosphate | cytosol | - | - | -
Cystathionine b lyase | H2O + L Cystathionine => L-Homocysteine + Ammonium + Pyruvate | cytosol | - | WP_043680596.1 | -
Cystathionine b synthase | L-Homocysteine + L-Serine => H2O + L Cystathionine | cytosol | - | - | -

Genes: WP_043682723.1, WP_043681469.1, WP_043680596.1, WP_043679626.1, WP_043680076.1, WP_043678826.1, WP_084330439.1, WP_052355880.1, WP_043684007.1, WP_043678966.1, WP_043679362.1, WP_043679230.1